Nitrogen metabolism in Gloeocapsopsis dulcis
Subsystem of G._dulcis_model (Drrachelmoore/Gloeocapsopsis_dulcis-GEM), a genome-scale metabolic model of Gloeocapsopsis dulcis. It holds 5 reactions.
The model file names no subsystems; reactions are grouped by the subsystem or pathway that their identifiers have in BiGG, VMH, KEGG or MetaCyc, so a group may be only a fragment of its pathway.

reaction | equation | compartment | EC | gene rule | PMID
rxn05893_c0: Ammonia:ferredoxin oxidoreductase | 2 H2O + NH3 + 6 Oxidizedferredoxin <-> 8 H+ + Nitrite + 6 Reducedferredoxin | cytosol | 1.7.7.1 | - | -
rxn00568_c0: ammonium-hydroxide:NADP+ oxidoreductase | 3 NADH + 5 H+ + Nitrite -> 2 H2O + 3 NAD + NH3 | cytosol | 1.6.6.-, 1.7.1.4, 1.7.1.15 | - | -
rxn02529_c0: Cyanate C-N-lyase | H+ + H2CO3 + Cyanate <-> CO2 + Carbamate | cytosol | 4.2.1.104 | - | -
rxn05064_c0: carbamate hydro-lyase | 2 H+ + Carbamate -> CO2 + NH3 | cytosol | 3.5.1.110, 4.2.1.104 | - | -
rxn00102_c0: carbonate hydro-lyase (carbon-dioxide-forming) | H+ + H2CO3 <-> H2O + CO2 | cytosol | 4.2.1.1 | - | -